Urate degradation in Paracoccus aminovorans

Class: Purine metabolism. Proteins placed by automatic annotation (unreviewed entries).

Other members. Genes: SAMN04488021_11565 (A0A1I3AJX4)
